Relaxin signaling pathway - Heterocephalus glaber (naked mole-rat)
KEGG pathway hgl04926
Organism: Heterocephalus glaber (naked mole-rat) (Eukaryotes > Animals > Mammals > Rodents)
Genes are placed on KEGG's reference pathway by orthology. The organism may not use every step.
Class: Organismal Systems > Endocrine system

[Interactions and regulation (reference wiring, genes placed by orthology)]
- Key: -> activation, -| inhibition, => induced expression, =| repressed expression, --- binding, -+- dissociation, ..> indirect effect, -/- lost interaction, ... state change.
- Rln2/101699199 [RLN1_2] -> Rxfp1
- Rxfp1 --- Gnao1; Gnas/101705689 [GNAS]; Gnai2/Gnai1/Gnai3
- Gnao1 -| Adcy5
- Gnao1 --- Gnb1 group (Gnb1, Gnb2, Gnb3, Gnb4, Gnb5, Gng2, Gng3, Gng4, Gng5, Gng7, Gng8, Gng10, Gng11, Gng12, Gng14, Gng13, Gngt1, Gngt2)
- Adcy5 -> 3',5'-Cyclic AMP
- 3',5'-Cyclic AMP -> Prkaca/Prkacb
- Prkaca/Prkacb -> Creb1 group (Creb1, Atf2, Atf4, Creb3l1, Creb3l4, Creb3l2, Creb3l3, Creb3, Creb5, Atf6b); Nfkbia (phosphorylation)
- Creb1 group => Vegfa group (Vegfa, Vegfb, Vegfc, Vegfd)
- Nfkbia -+- Nfkb1/Rela
- Nfkb1/Rela => Vegfa group; Nos2; Mmp2/Mmp9
- Gnb1 group -> Pik3ca group (Pik3ca, Pik3cd, Pik3cb, Pik3r1, Pik3r3, Pik3r2)
- Pik3ca group -> Phosphatidylinositol-3,4,5-trisphosphate
- Pik3ca group -> Raf1 (indirect effect)
- Phosphatidylinositol-3,4,5-trisphosphate -> Akt1/Akt3/Akt2; Prkcz
- Prkcz -> Adcy5 (indirect effect)
- Akt1/Akt3/Akt2 -> Nos3 (phosphorylation)
- Nos3 -> Nitric oxide
- Nitric oxide => Mmp1; Mmp9; Mmp2; Mmp13 (indirect effect)
- Nitric oxide -| Smad2
- Smad2 => Acta2; Col1a1 group (Col1a1, Col1a2, Col3a1, Col4a3, Col4a5, Col4a4, Col4a6, Col4a1, Col4a2)
- Raf1 -> Map2k1/Map2k2 (phosphorylation)
- Map2k1/Map2k2 -> Mapk3/Mapk1 (phosphorylation)
- Mapk3/Mapk1 => Vegfa group; Mmp2/Mmp9; Nos1 (indirect effect)
- Gnas/101705689 [GNAS] -> Adcy5
- Gnas/101705689 [GNAS] --- Gnb1 group
- Gnai2/Gnai1/Gnai3 --- Gnb1 group
- Mmp2 -> Edn1
- Edn1 -> Ednrb
- Ednrb --- Gnao1; Gnai2/Gnai1/Gnai3
- Mmp9 -> Edn1
- Nos1 -> Nitric oxide
- Nos2 -> Nitric oxide
- Tgfb1 -> the complex of Tgfbr1 + Tgfbr2
- the complex of Tgfbr1 + Tgfbr2 -> Smad2
- Rln2/101699199 [RLN1_2] -> Rxfp2
- Rxfp2 --- Gnao1; Gnas/101705689 [GNAS]
- Gnao1 -| Adcy1 group (Adcy1, Adcy2, Adcy3, Adcy4, Adcy5, Adcy6, Adcy7, Adcy8, Adcy9)
- Adcy1 group -> 3',5'-Cyclic AMP
- Gnas/101705689 [GNAS] -> Adcy1 group
- Insl3 -> Rxfp2
- Rln3 -> Rxfp3
- Rxfp3 --- Gnao1; Gnai2/Gnai1/Gnai3; Arrb1/Arrb2
- Rxfp3 -> Egfr (indirect effect)
- Gnb1 group -> Plcb4 group (Plcb4, Plcb3, Plcb2, Plcb1)
- Plcb4 group -> Prkca (indirect effect)
- Prkca -> Nfkbia (indirect effect)
- Prkca -> Map2k4/Map2k7; Hras/Kras/Nras
- Hras/Kras/Nras -> Raf1
- Mapk3/Mapk1 -> Jun/Fos
- Map2k4/Map2k7 -> Mapk11 group (Mapk11, Mapk12, Mapk13, Mapk14); Mapk9/Mapk10/Mapk8 (phosphorylation)
- Mapk9/Mapk10/Mapk8 -> Jun/Fos (phosphorylation)
- Mapk11 group -> Jun/Fos (phosphorylation)
- Pik3ca group -> Src
- Src -> Shc1 group (Shc1, Shc2, Shc3, Shc4)
- Shc1 group -> Sos2/Sos1
- Sos2/Sos1 -> Hras/Kras/Nras
- Gnai2/Gnai1/Gnai3 -| Adcy1 group
- Egfr -> Grb2
- Grb2 -> Shc1 group
- Insl5 -> Rxfp4
- Rxfp4 --- Gnao1; Gnai2/Gnai1/Gnai3; Gna15
- Gna15 -> Plcb4 group
- Plcb4 group -> D-myo-Inositol 1,4,5-trisphosphate; Diacylglycerol

[Genes]
- Pik3ca (101711934): phosphatidylinositol-4,5-bisphosphate 3-kinase catalytic subunit alpha [K00922; EC 2.7.1.153]
- Pik3cd (101712941): phosphatidylinositol-4,5-bisphosphate 3-kinase catalytic subunit delta [K00922; EC 2.7.1.153]
- Pik3cb (101715249): phosphatidylinositol-4,5-bisphosphate 3-kinase catalytic subunit beta [K00922; EC 2.7.1.153]
- Mmp1 (101697620): matrix metallopeptidase 1 [K01388; EC 3.4.24.7]
- Mmp2 (101696977): matrix metallopeptidase 2 [K01398; EC 3.4.24.24]
- Mmp9 (101717243): matrix metallopeptidase 9 [K01403; EC 3.4.24.35]
- Nfkb1 (101696485): nuclear factor kappa B subunit 1 [K02580]
- Pik3r1 (101703691): phosphoinositide-3-kinase regulatory subunit 1 [K02649]
- Pik3r3 (101717096): phosphatidylinositol 3-kinase regulatory subunit gamma [K02649]
- Pik3r2 (101718815): phosphoinositide-3-kinase regulatory subunit 2 [K02649]
- Prkca (101716044): protein kinase C alpha [K02677; EC 2.7.11.13]
- Hras (101716053): HRas proto-oncogene, GTPase [K02833]
- Sos2 (101701753): SOS Ras/Rho guanine nucleotide exchange factor 2 [K03099]
- Sos1 (101707893): SOS Ras/Rac guanine nucleotide exchange factor 1 [K03099]
- Ednrb (101711510): endothelin receptor type B [K04198]
- Rxfp1 (101722061): relaxin/insulin like family peptide receptor 1 [K04306]
- Rxfp2 (101726431): relaxin/insulin like family peptide receptor 2 [K04307]
- Prkaca (101707235): protein kinase cAMP-activated catalytic subunit alpha [K04345; EC 2.7.11.11]
- Prkacb (101721558): protein kinase cAMP-activated catalytic subunit beta [K04345; EC 2.7.11.11]
- Gng12 (101725110): G protein subunit gamma 12 [K04347]
- Gng14 (110347195): guanine nucleotide-binding protein G(I)/G(S)/G(O) subunit gamma-12 [K04347]
- Egfr (101723771): epidermal growth factor receptor [K04361; EC 2.7.10.1]
- Grb2 (101717035): growth factor receptor bound protein 2 [K04364]
- Raf1 (101721841): Raf-1 proto-oncogene, serine/threonine kinase [K04366; EC 2.7.11.1]
- Map2k1 (101715628): mitogen-activated protein kinase kinase 1 [K04368; EC 2.7.12.2]
- Map2k2 (101707562): mitogen-activated protein kinase kinase 2 [K04369; EC 2.7.12.2]
- Mapk3 (101702687): mitogen-activated protein kinase 3 [K04371; EC 2.7.11.24]
- Mapk1 (101706099): mitogen-activated protein kinase 1 [K04371; EC 2.7.11.24]
- Atf4 (101724287): activating transcription factor 4 [K04374]
- Fos (101718383): Fos proto-oncogene, AP-1 transcription factor subunit [K04379]
- Tgfbr2 (101704397): transforming growth factor beta receptor 2 [K04388; EC 2.7.11.30]
- Map2k4 (101705822): mitogen-activated protein kinase kinase 4 [K04430; EC 2.7.12.2]
- Map2k7 (101710666): mitogen-activated protein kinase kinase 7 [K04431; EC 2.7.12.2]
- Arrb1 (101703451): arrestin beta 1 [K04439]
- Arrb2 (101709908): arrestin beta 2 [K04439]
- Mapk9 (101698286): mitogen-activated protein kinase 9 [K04440; EC 2.7.11.24]
- Mapk10 (101712980): mitogen-activated protein kinase 10 [K04440; EC 2.7.11.24]
- Mapk8 (101715259): mitogen-activated protein kinase 8 [K04440; EC 2.7.11.24]
- Mapk11 (101705370): mitogen-activated protein kinase 11 [K04441; EC 2.7.11.24]
- Mapk12 (101706002): mitogen-activated protein kinase 12 [K04441; EC 2.7.11.24]
- Mapk13 (101715692): mitogen-activated protein kinase 13 [K04441; EC 2.7.11.24]
- Mapk14 (106007524): mitogen-activated protein kinase 14 [K04441; EC 2.7.11.24]
- Jun (101722197): Jun proto-oncogene, AP-1 transcription factor subunit [K04448]
- Atf2 (101717365): activating transcription factor 2 [K04450]
- Akt1 (101700695): AKT serine/threonine kinase 1 [K04456; EC 2.7.11.1]
- Akt3 (101701289): AKT serine/threonine kinase 3 [K04456; EC 2.7.11.1]
- Akt2 (101719164): AKT serine/threonine kinase 2 [K04456; EC 2.7.11.1]
- Smad2 (101714203): SMAD family member 2 [K04500]
- Gnao1 (101723580): G protein subunit alpha o1 [K04534]
- Gnb1 (101703108): G protein subunit beta 1 [K04536]
- Gnb2 (101711479): G protein subunit beta 2 [K04537]
- Gnb4 (101714761): G protein subunit beta 4 [K04538]
- Gnb5 (101698655): G protein subunit beta 5 [K04539]
- Gng3 (101726057): G protein subunit gamma 3 [K04540]
- Gng4 (101696772): G protein subunit gamma 4 [K04541]
- Gng5 (101718403): G protein subunit gamma 5 [K04542]
- Gng7 (101711281): G protein subunit gamma 7 [K04543]
- Gng8 (106007571): G protein subunit gamma 8 [K04544]
- Gng10 (106007577): guanine nucleotide-binding protein G(I)/G(S)/G(O) subunit gamma-10 [K04545]
- Gng11 (101721082): G protein subunit gamma 11 [K04546]
- Gng13 (101709292): G protein subunit gamma 13 [K04547]
- Gngt1 (101720513): G protein subunit gamma transducin 1 [K04548]
- Gngt2 (101721190): G protein subunit gamma transducin 2 [K04549]
- Gnai2 (101698645): G protein subunit alpha i2 [K04630]
- Gnai1 (101702965): G protein subunit alpha i1 [K04630]
- Gnai3 (101703043): G protein subunit alpha i3 [K04630]
- 101705689: guanine nucleotide-binding protein G(s) subunit alpha isoforms short [K04632]
- Gnas (101716905): GNAS complex locus [K04632]
- Gna15 (101721934): G protein subunit alpha 15 [K04637]
- Tgfbr1 (101718090): transforming growth factor beta receptor 1 [K04674; EC 2.7.11.30]
- Nfkbia (101709256): NFKB inhibitor alpha [K04734]
- Rela (101716738): RELA proto-oncogene, NF-kB subunit [K04735]
- Vegfa (101702403): vascular endothelial growth factor A [K05448]
- Vegfc (101719504): vascular endothelial growth factor C [K05449]
- Vegfd (101726005): vascular endothelial growth factor D [K05449]
- Src (101703827): SRC proto-oncogene, non-receptor tyrosine kinase [K05704; EC 2.7.10.2]
- Plcb4 (101696454): phospholipase C beta 4 [K05858; EC 3.1.4.11]
- Plcb3 (101697744): phospholipase C beta 3 [K05858; EC 3.1.4.11]
- Plcb2 (101708380): phospholipase C beta 2 [K05858; EC 3.1.4.11]
- Plcb1 (101725860): phospholipase C beta 1 [K05858; EC 3.1.4.11]
- Creb1 (101712503): cAMP responsive element binding protein 1 [K05870]
- Col1a1 (101703193): collagen type I alpha 1 chain [K06236]
- Col1a2 (101722393): collagen type I alpha 2 chain [K06236]
- Col4a3 (101709004): collagen type IV alpha 3 chain [K06237]
- Col4a5 (101709338): collagen type IV alpha 5 chain [K06237]
- Col4a4 (101709839): collagen type IV alpha 4 chain [K06237]
- Col4a6 (101710396): collagen type IV alpha 6 chain [K06237]
- Col4a1 (101718501): collagen type IV alpha 1 chain [K06237]
- Col4a2 (101721657): collagen type IV alpha 2 chain [K06237]
- Shc1 (101717434): SHC adaptor protein 1 [K06279]
- Gnb3 (101718903): G protein subunit beta 3 [K07825]
- Gng2 (101719408): G protein subunit gamma 2 [K07826]
- Kras (101718997): KRAS proto-oncogene, GTPase [K07827]
- Nras (101719269): neuroblastoma RAS viral oncogene homolog [K07828]
- Mmp13 (101699013): matrix metallopeptidase 13 [K07994; EC 3.4.24.-]
- Adcy1 (101711366): adenylate cyclase 1 [K08041; EC 4.6.1.1]
- Adcy2 (101718304): adenylate cyclase 2 [K08042; EC 4.6.1.1]
- Adcy3 (101713887): adenylate cyclase 3 [K08043; EC 4.6.1.1]
- Adcy4 (101719464): adenylate cyclase 4 [K08044; EC 4.6.1.1]
- Adcy5 (101702436): adenylate cyclase 5 [K08045; EC 4.6.1.1]
- Adcy6 (101698189): adenylate cyclase 6 [K08046; EC 4.6.1.1]
- Adcy7 (101712483): adenylate cyclase 7 [K08047; EC 4.6.1.1]
- Adcy8 (101698293): adenylate cyclase 8 [K08048; EC 4.6.1.1]
- Adcy9 (101714605): adenylate cyclase 9 [K08049; EC 4.6.1.1]
- Rxfp3 (101723349): relaxin/insulin like family peptide receptor 3 [K08397]
- Rxfp4 (101698106): relaxin/insulin like family peptide receptor 4 [K08398]
- Creb5 (101703315): cAMP responsive element binding protein 5 [K09047]
- Creb3l1 (101698748): cAMP responsive element binding protein 3 like 1 [K09048]
- Creb3l4 (101706643): cAMP responsive element binding protein 3 like 4 [K09048]
- Creb3l2 (101715715): cAMP responsive element binding protein 3 like 2 [K09048]
- Creb3l3 (101716023): cAMP responsive element binding protein 3 like 3 [K09048]
- Creb3 (101718447): cAMP responsive element binding protein 3 [K09048]
- Atf6b (101715793): activating transcription factor 6 beta [K09049]
- Acta2 (101718388): actin, alpha 2, smooth muscle, aorta [K12313]
- Nos1 (101711993): nitric oxide synthase 1 [K13240; EC 1.14.13.39]
- Nos2 (101699617): nitric oxide synthase 2 [K13241; EC 1.14.13.39]
- Nos3 (101711110): nitric oxide synthase 3 [K13242; EC 1.14.13.39]
- Tgfb1 (101704230): transforming growth factor beta 1 [K13375]
- Edn1 (101724063): endothelin 1 [K16366]
- Vegfb (101700074): vascular endothelial growth factor B [K16858]
- Shc2 (101723930): SHC adaptor protein 2 [K17447]
- Shc3 (101715363): SHC adaptor protein 3 [K17448]
- Shc4 (101717788): SHC adaptor protein 4 [K17449]
- Prkcz (101699303): protein kinase C zeta [K18952; EC 2.7.11.13]
- Col3a1 (101707011): collagen type III alpha 1 chain [K19720]
- 101699199: prorelaxin-like [K21998]
- Rln2 (101718386): relaxin 2 [K21998]
- Insl3 (101715115): insulin like 3 [K21999]
- Rln3 (101699583): relaxin 3 [K22000]
- Insl5 (101702142): insulin like 5 [K22001]
